Organism: Natronincola peptidivorans. Proteins placed by automatic annotation (unreviewed entries).

Sub-pathway: glycine from L-serine
Step 1 of 1: glycine hydroxymethyltransferase (EC 2.1.2.1). Genes: glyA (SAMN05660297_00428, A0A1H9YVN8)
  (6R)-5,10-methylene-5,6,7,8-tetrahydrofolate + glycine + H2O = (6S)-5,6,7,8-tetrahydrofolate + L-serine [RHEA:15481]

Pathway: glycine biosynthesis (amino-acid biosynthesis) in Natronincola peptidivorans.
